# Ubiquinone and other terpenoid-quinone biosynthesis - Bos taurus (cow)
KEGG pathway bta00130
Organism: Bos taurus (cow) (Eukaryotes > Animals > Mammals > Artiodactyla)
The steps and any description are KEGG's general ones. This genome's genes are matched to them by orthology.
Class: Metabolism > Metabolism of cofactors and vitamins

Ubiquinone (UQ), also called coenzyme Q, and plastoquinone (PQ) are electron carriers in oxidative phosphorylation and photosynthesis, respectively. The quinoid nucleus of ubiquinone is derived from the shikimate pathway; 4-hydroxybenzoate is directly formed from chorismate in bacteria, while it can be formed from either chorismate or tyrosine in yeast. The following biosynthesis of terpenoid moiety involves reactions of prenylation, decarboxylation, and three hydroxylations alternating with three methylations. The order of these reactions are somewhat different between bacteria and yeast. Phylloquinone (vitamin K1), menaquinone (vitamin K2), and tocopherol (vitamin E) are fat-soluble vitamins. Phylloquinone is a compound present in all photosynthetic plants serving as a cofactor for photosystem I-mediated electron transport. Menaquinone is an obligatory component of the electron-transfer pathway in bacteria.

[Ubiquinone biosynthesis, eukaryotes, 4-hydroxybenzoate + polyprenyl-PP => ubiquinone (module M00128, complete in this genome)]
1) 4-Hydroxybenzoate + all-trans-Polyprenyl diphosphate => 4-Hydroxy-3-polyprenylbenzoate. all-trans-Polyprenyl diphosphate + 4-Hydroxybenzoate <=> 4-Hydroxy-3-polyprenylbenzoate + Diphosphate (R05000, EC 2.5.1.39). Catalysed by 4-hydroxybenzoate polyprenyltransferase: COQ2 (504633).
2) 4-Hydroxy-3-polyprenylbenzoate => 3,4-Dihydroxy-5-polyprenylbenzoate. 4-Hydroxy-3-polyprenylbenzoate + 2 Reduced [2Fe-2S] ferredoxin + Oxygen + 2 H+ <=> 3,4-Dihydroxy-5-polyprenylbenzoate + 2 Oxidized [2Fe-2S] ferredoxin + H2O (R08770, EC 1.14.15.45). Catalysed by 4-hydroxy-3-polyprenylbenzoate 5-hydroxylase / 2-methoxy-6-polyprenylphenol 4-hydroxylase: COQ6 (511624).
3) 3,4-Dihydroxy-5-polyprenylbenzoate => 3-Methoxy-4-hydroxy-5-polyprenylbenzoate. 3,4-Dihydroxy-5-polyprenylbenzoate + S-Adenosyl-L-methionine <=> 3-Methoxy-4-hydroxy-5-polyprenylbenzoate + S-Adenosyl-L-homocysteine (R08771, EC 2.1.1.114). Catalysed by polyprenyldihydroxybenzoate methyltransferase / 3-demethylubiquinol 3-O-methyltransferase: COQ3 (540298).
4) 3-Methoxy-4-hydroxy-5-polyprenylbenzoate => 2-Polyprenyl-6-methoxyphenol. 3-Methoxy-4-hydroxy-5-polyprenylbenzoate <=> 2-Polyprenyl-6-methoxyphenol + CO2 (R08772, EC 4.1.1.130). Catalysed by 4-hydroxy-3-methoxy-5-polyprenylbenzoate decarboxylase: COQ4 (511987).
5) 2-Polyprenyl-6-methoxyphenol => 2-Methoxy-6-all-trans-polyprenyl-1,4-benzoquinol. 2-Polyprenyl-6-methoxyphenol + 2 Reduced [2Fe-2S] ferredoxin + Oxygen + 2 H+ <=> 2-Methoxy-6-all-trans-polyprenyl-1,4-benzoquinol + 2 Oxidized [2Fe-2S] ferredoxin + H2O (R13426, EC 1.14.15.46). Catalysed by 4-hydroxy-3-polyprenylbenzoate 5-hydroxylase / 2-methoxy-6-polyprenylphenol 4-hydroxylase: COQ6.
6) 2-Methoxy-6-all-trans-polyprenyl-1,4-benzoquinol => 5-Methoxy-2-methyl-3-(all-trans-polyprenyl)benzene-1,4-diol. S-Adenosyl-L-methionine + 2-Methoxy-6-all-trans-polyprenyl-1,4-benzoquinol <=> S-Adenosyl-L-homocysteine + 5-Methoxy-2-methyl-3-(all-trans-polyprenyl)benzene-1,4-diol (R09737, EC 2.1.1.201). Catalysed by 2-methoxy-6-polyprenyl-1,4-benzoquinol methylase: COQ5 (533208).
7) 5-Methoxy-2-methyl-3-(all-trans-polyprenyl)benzene-1,4-diol <=> 2-Polyprenyl-3-methyl-6-methoxy-1,4-benzoquinone. Reaction R13456. No gene is listed for this step.
8) 2-Polyprenyl-3-methyl-6-methoxy-1,4-benzoquinone => 2-Polyprenyl-3-methyl-5-hydroxy-6-methoxy-1,4-benzoquinone. 2-Polyprenyl-3-methyl-6-methoxy-1,4-benzoquinone + NADH + Oxygen <=> 2-Polyprenyl-3-methyl-5-hydroxy-6-methoxy-1,4-benzoquinone + NAD+ + H2O (R13408, EC 1.14.13.253). Catalysed by 3-demethoxyubiquinone 3-hydroxylase (NADH): COQ7 (504771).
9) 2-Polyprenyl-3-methyl-5-hydroxy-6-methoxy-1,4-benzoquinone <=> Ubiquinone. 2-Polyprenyl-3-methyl-5-hydroxy-6-methoxy-1,4-benzoquinone + S-Adenosyl-L-methionine <=> Ubiquinone + S-Adenosyl-L-homocysteine (R08781, EC 2.1.1.64). Catalysed by polyprenyldihydroxybenzoate methyltransferase / 3-demethylubiquinol 3-O-methyltransferase: COQ3.

[Further reactions]
* 5-Methoxy-2-methyl-3-(all-trans-polyprenyl)benzene-1,4-diol => 3-Demethylubiquinol. 5-Methoxy-2-methyl-3-(all-trans-polyprenyl)benzene-1,4-diol + Reduced acceptor + Oxygen <=> 3-Demethylubiquinol + Acceptor + H2O (R12067, EC 1.14.99.60). Catalysed by 3-demethoxyubiquinol 3-hydroxylase: COQ7.
* Phylloquinol => Vitamin K1 epoxide. Gla protein + Vitamin K1 epoxide + H2O <=> Gla protein precursor + Phylloquinol + CO2 + Oxygen (R05144, EC 4.1.1.90). Catalysed by vitamin K-dependent gamma-carboxylase: GGCX (281190).
* Vitamin K1 epoxide => Phylloquinone. Phylloquinone + Oxidized dithiothreitol + H2O <=> Vitamin K1 epoxide + Dithiothreitol (R03511, EC 1.17.4.4). Catalysed by vitamin-K-epoxide reductase (warfarin-sensitive): VKORC1 (445422), VKORC1L1 (506318).
* Phylloquinone => Phylloquinol. Phylloquinone + NADH + H+ <=> Phylloquinol + NAD+ (R03816, EC 1.6.5.2). Catalysed by NAD(P)H dehydrogenase (quinone): NQO1 (519632).
* Links 2-Polyprenyl-3-methyl-6-methoxy-1,4-benzoquinone and 2-Polyprenyl-3-methyl-5-hydroxy-6-methoxy-1,4-benzoquinone. 2-Polyprenyl-3-methyl-6-methoxy-1,4-benzoquinone + Reduced acceptor + Oxygen <=> 2-Polyprenyl-3-methyl-5-hydroxy-6-methoxy-1,4-benzoquinone + Acceptor + H2O (R08775, EC 1.14.13.-). Catalysed by 3-demethoxyubiquinol 3-hydroxylase: COQ7.
* Menaquinol => 2,3-Epoxymenaquinone. 2,3-Epoxymenaquinone + Gla protein + H2O <=> Menaquinol + Gla protein precursor + CO2 + Oxygen (R09991, EC 4.1.1.90). Catalysed by vitamin K-dependent gamma-carboxylase: GGCX.
* 2,3-Epoxymenaquinone => Menaquinone. 2,3-Epoxymenaquinone + Dithiothreitol <=> Menaquinone + Oxidized dithiothreitol + H2O (R09992, EC 1.17.4.4). Catalysed by vitamin-K-epoxide reductase (warfarin-sensitive): VKORC1, VKORC1L1.
* Menaquinone => Menaquinol. Menaquinone + H+ + NADH <=> Menaquinol + NAD+ (R02964, EC 1.6.5.2). Catalysed by NAD(P)H dehydrogenase (quinone): NQO1.
* L-Tyrosine => 3-(4-Hydroxyphenyl)pyruvate. L-Tyrosine + 2-Oxoglutarate <=> 3-(4-Hydroxyphenyl)pyruvate + L-Glutamate (R00734, EC 2.6.1.5). Catalysed by tyrosine aminotransferase: TAT (533481).
* 3-(4-Hydroxyphenyl)pyruvate => Homogentisate. 3-(4-Hydroxyphenyl)pyruvate + Oxygen <=> Homogentisate + CO2 (R02521, EC 1.13.11.27). Catalysed by 4-hydroxyphenylpyruvate dioxygenase: HPD (516058).
* 2-Hexaprenyl-3-methyl-5-hydroxy-6-methoxy-1,4-benzoquinone => Ubiquinone. 2-Hexaprenyl-3-methyl-5-hydroxy-6-methoxy-1,4-benzoquinone + S-Adenosyl-L-methionine <=> Ubiquinone-6 + S-Adenosyl-L-homocysteine (R02175, EC 2.1.1.64). Catalysed by polyprenyldihydroxybenzoate methyltransferase / 3-demethylubiquinol 3-O-methyltransferase: COQ3.
* S-Adenosyl-L-methionine + 3-Demethylubiquinone-9 <=> S-Adenosyl-L-homocysteine + Ubiquinone-9 (R07235, EC 2.1.1.64). Catalysed by polyprenyldihydroxybenzoate methyltransferase / 3-demethylubiquinol 3-O-methyltransferase: COQ3.
* 2-Polyprenyl-6-methoxyphenol + Oxygen <=> 2-Polyprenyl-6-methoxy-1,4-benzoquinone + H2O (R08773, EC 1.14.13.-). Catalysed by 4-hydroxy-3-polyprenylbenzoate 5-hydroxylase / 2-methoxy-6-polyprenylphenol 4-hydroxylase: COQ6.
* 2-Polyprenyl-6-methoxy-1,4-benzoquinone + S-Adenosyl-L-methionine <=> 2-Polyprenyl-3-methyl-6-methoxy-1,4-benzoquinone + S-Adenosyl-L-homocysteine (R08774). Catalysed by 2-methoxy-6-polyprenyl-1,4-benzoquinol methylase: COQ5.

[Compounds on the reference map, across all species]
L-Tyrosine; 4-Hydroxybenzoate; p-Coumaroyl-CoA; Chorismate; Geranyl diphosphate; Geranylgeranyl diphosphate; Ubiquinol; Ubiquinone; trans-Cinnamate; Homogentisate; 4-Coumarate; Menaquinone; Isochorismate; 3-(4-Hydroxyphenyl)pyruvate; Phylloquinone; alpha-Tocopherol; gamma-Tocopherol; 2-Succinylbenzoate; 4-Hydroxybenzoyl-CoA; 2-Succinylbenzoyl-CoA; Phylloquinol; 1,4-Dihydroxy-2-naphthoate; (R)-3-(4-Hydroxyphenyl)lactate; 4-(beta-D-Glucosyloxy)benzoate; all-trans-Nonaprenyl diphosphate; Phytyl diphosphate; 2-Polyprenylphenol; (1R,6R)-6-Hydroxy-2-succinylcyclohexa-2,4-diene-1-carboxylate; Menaquinol; all-trans-Polyprenyl diphosphate; 4-Hydroxy-3-polyprenylbenzoate; Vitamin K1 epoxide; Spirodilactone; Geranylhydroquinone; 2-Phytyl-1,4-naphthoquinone; delta-Tocopherol; beta-Tocopherol; alpha-Tocotrienol; beta-Tocotrienol; gamma-Tocotrienol; delta-Tocotrienol; 1,4-Dihydroxy-2-naphthoyl-CoA; 2-Methyl-6-phytylquinol; 2,3-Dimethyl-5-phytylquinol; 2-Succinyl-5-enolpyruvyl-6-hydroxy-3-cyclohexene-1-carboxylate; Plastoquinol-9; Futalosine; Dehypoxanthine futalosine; Cyclic dehypoxanthine futalosine; 1,4-Dihydroxy-6-naphthoate; Shikonin; 2-Polyprenyl-6-hydroxyphenol; 2-Polyprenyl-6-methoxyphenol; 3,4-Dihydroxy-5-polyprenylbenzoate; 3-Methoxy-4-hydroxy-5-polyprenylbenzoate; 2-Polyprenyl-3-methyl-6-methoxy-1,4-benzoquinone; 2-Polyprenyl-3-methyl-5-hydroxy-6-methoxy-1,4-benzoquinone; 2-Methyl-6-solanyl-1,4-benzoquinol; Geranyl-hydroxybenzoate; 3''-Hydroxy-geranylhydroquinone; Deoxyshikonin; Dihydroechinofuran; Dihydroshikonofuran; Demethylmenaquinol; 2-Methoxy-6-all-trans-polyprenyl-1,4-benzoquinol; 5-Methoxy-2-methyl-3-(all-trans-polyprenyl)benzene-1,4-diol; 2,3-Epoxymenaquinone; 6-Geranylgeranyl-2-methylbenzene-1,4-diol; 6-Geranylgeranyl-2,3-dimethylbenzene-1,4-diol; 3-[(1-Carboxyvinyl)oxy]benzoate; 6-Amino-6-deoxyfutalosine; Demethylphylloquinol; 3-Demethylubiquinol; 2-Carboxy-1,4-naphthoquinone

[Modules complete in this genome]
* Ubiquinone biosynthesis, eukaryotes, 4-hydroxybenzoate + polyprenyl-PP => ubiquinone (M00128)

[Related pathways]
* Oxidative phosphorylation; Phenylalanine, tyrosine and tryptophan biosynthesis; Terpenoid backbone biosynthesis; Complement and coagulation cascades

[References]
* Ward MJ et al. A derivative of the menaquinone precursor 1,4-dihydroxy-2-naphthoate is involved in the reductive transformation of carbon tetrachloride by aerobically grown Shewanella oneidensis MR-1. Appl Microbiol Biotechnol 63:571-7 (2004) doi:10.1007/s00253-003-1407-3
* Monzingo AF et al. The X-ray structure of Escherichia coli RraA (MenG), A protein inhibitor of RNA processing. J Mol Biol 332:1015-24 (2003) doi:10.1016/S0022-2836(03)00970-7
* Johnson TW et al. Recruitment of a foreign quinone into the A1 site of photosystem I. In vivo replacement of plastoquinone-9 by media-supplemented naphthoquinones in phylloquinone biosynthetic pathway mutants of Synechocystis sp. PCC 6803. J Biol Chem 276:39512-21 (2001) doi:10.1074/jbc.M104040200
* Wade Johnson T et al. The menD and menE homologs code for 2-succinyl-6-hydroxyl-2,4-cyclohexadiene-1-carboxylate synthase and O-succinylbenzoic acid-CoA synthase in the phylloquinone biosynthetic pathway of Synechocystis sp. PCC 6803. Biochim Biophys Acta 1557:67-76 (2003) doi:10.1016/S0005-2728(02)00396-1
* Gin P et al. The Saccharomyces cerevisiae COQ6 gene encodes a mitochondrial flavin-dependent monooxygenase required for coenzyme Q biosynthesis. J Biol Chem 278:25308-16 (2003) doi:10.1074/jbc.M303234200
* Jiang M et al. Identification and Characterization of (1R,6R)-2-Succinyl-6-hydroxy-2,4-cyclohexadiene-1-carboxylate Synthase in the Menaquinone Biosynthesis of Escherichia coli. Biochemistry 47:3426-34 (2008) doi:10.1021/bi7023755
* Jiang M et al. Menaquinone biosynthesis in Escherichia coli: identification of 2-succinyl-5-enolpyruvyl-6-hydroxy-3-cyclohexene-1-carboxylate as a novel intermediate and re-evaluation of MenD activity. Biochemistry 46:10979-89 (2007) doi:10.1021/bi700810x
* Jiang M et al. Determination of the stereochemistry of 2-succinyl-5-enolpyruvyl-6-hydroxy-3- cyclohexene-1-carboxylate, a key intermediate in menaquinone biosynthesis. Org Lett 9:4765-7 (2007) doi:10.1021/ol702126m
* Hiratsuka T et al. An alternative menaquinone biosynthetic pathway operating in microorganisms. Science 321:1670-3 (2008) doi:10.1126/science.1160446
* Loscher R and Heide L. Biosynthesis of p-Hydroxybenzoate from p-Coumarate and p-Coumaroyl-Coenzyme A in Cell-Free Extracts of Lithospermum erythrorhizon Cell Cultures. Plant Physiol 106:271-279 (1994) doi:10.1104/pp.106.1.271
* Meganathan R. Ubiquinone biosynthesis in microorganisms. FEMS Microbiol Lett 203:131-9 (2001) doi:10.1111/j.1574-6968.2001.tb10831.x
* Cheng Z et al. Highly divergent methyltransferases catalyze a conserved reaction in tocopherol and plastoquinone synthesis in cyanobacteria and photosynthetic eukaryotes. Plant Cell 15:2343-56 (2003) doi:10.1105/tpc.013656
* Sadre R et al. Characterization of homogentisate prenyltransferases involved in plastoquinone-9 and tocochromanol biosynthesis. FEBS Lett 580:5357-62 (2006) doi:10.1016/j.febslet.2006.09.002
* Hofius D and Sonnewald U. Vitamin E biosynthesis: biochemistry meets cell biology. Trends Plant Sci 8:6-8 (2003) doi:10.1016/S1360-1385(02)00002-X
* Kawamukai M. Biosynthesis, bioproduction and novel roles of ubiquinone. J Biosci Bioeng 94:511-7 (2002) doi:10.1016/S1389-1723(02)80188-8
* Tie JK et al. Functional study of the vitamin K cycle in mammalian cells. Blood 117:2967-74 (2011) doi:10.1182/blood-2010-08-304303
* Zhou L et al. The diffusible factor synthase XanB2 is a bifunctional chorismatase that links the shikimate pathway to ubiquinone and xanthomonadins biosynthetic pathways. Mol Microbiol 87:80-93 (2013) doi:10.1111/mmi.12084
